A KEGG organism pathway
Organism: Paenarthrobacter ilicis (Prokaryotes > Bacteria > Actinomycetota > Paenarthrobacter)
Derived from the reference map by orthology, which does not show that the pathway is active here.
Only part of this genome's gene assignments is listed here.

Reactions:
L-Glutamate <=> Ammonia + 2-Oxoglutarate. L-Glutamate + NADP+ + H2O <=> 2-Oxoglutarate + Ammonia + NADPH + H+ (R00248, EC 1.4.1.13, 1.4.1.4). Catalysed by glutamate dehydrogenase (NADP+): gdhA (GMCHHGAN_002977); glutamate synthase (NADPH) large chain: gltB (GMCHHGAN_001661).
L-Glutamine + 2-Oxoglutarate => L-Glutamate. 2 L-Glutamate + NADP+ <=> L-Glutamine + 2-Oxoglutarate + NADPH + H+ (R00114, EC 1.4.1.13). Catalysed by glutamate synthase (NADPH) large chain: gltB.
L-Glutamate => L-Glutamine. ATP + L-Glutamate + Ammonia <=> ADP + Orthophosphate + L-Glutamine (R00253, EC 6.3.1.2). Catalysed by glutamine synthetase: glnA (GMCHHGAN_001514).
L-Glutamine => Ammonia + L-Glutamate. L-Glutamine + H2O <=> L-Glutamate + Ammonia (R00256, EC 6.3.5.5). Catalysed by carbamoyl-phosphate synthase large subunit: carB (GMCHHGAN_002021); carbamoyl-phosphate synthase small subunit: carA (GMCHHGAN_002022).
L-Glutamine => Carbamoyl phosphate. 2 ATP + L-Glutamine + HCO3- + H2O <=> 2 ADP + Orthophosphate + L-Glutamate + Carbamoyl phosphate (R00575, EC 6.3.5.5). Catalysed by carbamoyl-phosphate synthase large subunit: carB; carbamoyl-phosphate synthase small subunit: carA.
L-Glutamine => D-Glucosamine 6-phosphate. L-Glutamine + D-Fructose 6-phosphate <=> L-Glutamate + D-Glucosamine 6-phosphate (R00768, EC 2.6.1.16). Catalysed by glutamine---fructose-6-phosphate transaminase (isomerizing): glmS (GMCHHGAN_002643).
L-Glutamine => 5-Phosphoribosylamine. 5-Phosphoribosylamine + Diphosphate + L-Glutamate <=> L-Glutamine + 5-Phospho-alpha-D-ribose 1-diphosphate + H2O (R01072, EC 2.4.2.14). Catalysed by amidophosphoribosyltransferase: purF (GMCHHGAN_003159).
L-Aspartate => Fumarate. L-Aspartate <=> Fumarate + Ammonia (R00490, EC 4.3.1.1). Catalysed by aspartate ammonia-lyase: aspA (GMCHHGAN_003405).
N6-(1,2-Dicarboxyethyl)-AMP => Fumarate. N6-(1,2-Dicarboxyethyl)-AMP <=> Fumarate + AMP (R01083, EC 4.3.2.2). Catalysed by adenylosuccinate lyase: purB (GMCHHGAN_003498).
N-(L-Arginino)succinate => Fumarate. N-(L-Arginino)succinate <=> Fumarate + L-Arginine (R01086, EC 4.3.2.1). Catalysed by argininosuccinate lyase: argH (GMCHHGAN_001423).

The pathway described above: Alanine, aspartate and glutamate metabolism - Paenarthrobacter ilicis
KEGG pathway pil00250
Class: Metabolism > Amino acid metabolism
